# Gpd2
Organism: Rattus norvegicus (translated from human by orthology)
Identifier: F1LNI0

Regulation collected from pathway and interaction resources:
1. A0A0G2JSI8 regulates transcription of Gpd2 [HTRIdb; PMID 20610535]
2. Foxo1 (Forkhead box protein O1) represses transcription of Gpd2 [TFactS; PMID 16492665]
3. Foxp3 regulates transcription of Gpd2 [HTRIdb; PMID 20554955]